Valine, leucine and isoleucine biosynthesis - Sceloporus undulatus (fence lizard)
KEGG pathway sund00290
Organism: Sceloporus undulatus (fence lizard) (Eukaryotes > Animals > Reptiles > Squamata)
Genes are placed on KEGG's reference pathway by orthology. The organism may not use every step.
Class: Metabolism > Amino acid metabolism

Reactions:
  3-Methyl-2-oxobutanoic acid => L-Valine. L-Valine + 2-Oxoglutarate <=> 3-Methyl-2-oxobutanoic acid + L-Glutamate (R01214, EC 2.6.1.42). Catalysed by branched-chain amino acid aminotransferase: BCAT2 (121934226), BCAT1 (121931464).
  (S)-3-Methyl-2-oxopentanoic acid => L-Isoleucine. L-Isoleucine + 2-Oxoglutarate <=> (S)-3-Methyl-2-oxopentanoic acid + L-Glutamate (R02199, EC 2.6.1.42). Catalysed by branched-chain amino acid aminotransferase: BCAT2, BCAT1.
  L-Threonine => 2-Oxobutanoate. L-Threonine <=> 2-Oxobutanoate + Ammonia (R00996, EC 4.3.1.19). Catalysed by threonine dehydratase: 121925874; L-serine/L-threonine ammonia-lyase: 121916451, SDS (121916452).
  L-Leucine <=> 4-Methyl-2-oxopentanoate. L-Leucine + 2-Oxoglutarate <=> 4-Methyl-2-oxopentanoate + L-Glutamate (R01090, EC 2.6.1.42). Catalysed by branched-chain amino acid aminotransferase: BCAT2, BCAT1.

Compounds on the reference map, across all species:
Pyruvate; Acetyl-CoA; 2-Oxobutanoate; L-Leucine; 3-Methyl-2-oxobutanoic acid; L-Valine; L-Threonine; 4-Methyl-2-oxopentanoate; L-Isoleucine; (S)-3-Methyl-2-oxopentanoic acid; 2-Methylmaleate; alpha-Isopropylmalate; (R)-2-Methylmalate; 2-Isopropylmaleate; 3-Hydroxy-3-methyl-2-oxobutanoic acid; (2S)-2-Isopropyl-3-oxosuccinate; (R)-2,3-Dihydroxy-3-methylbutanoate; (2R,3S)-3-Isopropylmalate; (S)-2-Aceto-2-hydroxybutanoate; (R)-2,3-Dihydroxy-3-methylpentanoate; (S)-2-Acetolactate; D-erythro-3-Methylmalate; (R)-3-Hydroxy-3-methyl-2-oxopentanoate

Related pathways:
  Glycine, serine and threonine metabolism; Valine, leucine and isoleucine degradation; Pyruvate metabolism
